# Redox homeostasis > glutathione-based redox regulation > glutathione degradation

Organism: Pisum sativum
Source: MapMan bin assignment (PLAZA 5.0)

Redox homeostasis > glutathione-based redox regulation > glutathione degradation > gamma-glutamyl cyclotransferase (2):
Psat6g042040 Psat0s709g0120

Redox homeostasis > glutathione-based redox regulation > glutathione degradation > oxoprolinase (1):
- Psat7g100640

Redox homeostasis > glutathione-based redox regulation > glutathione degradation > deaminated-glutathione amidase (1):
- Psat6g239680

Identifier: 10.3.2
Parent bin: Redox homeostasis > glutathione-based redox regulation
Child terms with annotated genes: Redox homeostasis > glutathione-based redox regulation > glutathione degradation > gamma-glutamyl cyclotransferase (2); Redox homeostasis > glutathione-based redox regulation > glutathione degradation > oxoprolinase (1); Redox homeostasis > glutathione-based redox regulation > glutathione degradation > deaminated-glutathione amidase (1)
